Gut microbiome atlas model msp_0874: Tyrosine metabolism
Organism: unclassified Oscillibacter (metagenomic species pangenome msp_0874)
5 reactions.
The model file names no subsystems; reactions are grouped by the subsystem or pathway that their identifiers have in BiGG, VMH, KEGG or MetaCyc, so a group may be only a fragment of its pathway.

1. 3-Fumarylpyruvate acylhydrolase, EC 3.7.1.5
   H2O + 3-Fumarylpyruvate → Pyruvate + H+ + Fumarate  (cytosol)

2. 4-hydroxyphenylacetate,NADH:oxygen oxidoreductase (3-hydroxylating), EC 1.14.13.3
   NADH + O2 + H+ + 4-Hydroxyphenylacetate → H2O + NAD + Homoprotocatechuate  (cytosol)

3. 4-Hydroxyphenylacetate:CoA ligase (AMP-forming), EC 6.2.1.30, 6.2.1.-
   ATP + CoA + H+ + 4-Hydroxyphenylacetate → PPi + AMP + 4-Hydroxyphenylacetyl-CoA  (cytosol)

4. 3-Hydroxyphenylacetate,NADH:oxygen oxidoreductase (3-hydroxylating), EC 1.14.13.3
   NADH + O2 + H+ + 3-Hydroxyphenylacetate → H2O + NAD + Homoprotocatechuate  (cytosol)

5. 3,4-Dihydroxyphenylethyleneglycol:NAD+ oxidoreductase, EC 1.1.1.1
   NADH + H+ + 3,4-Dihydroxymandelaldehyde → NAD + 3,4-Dihydroxyphenylethyleneglycol  (cytosol)